Organism: Clostridium sartagoforme AAU1. Proteins placed by automatic annotation (unreviewed entries).

Sub-pathway: 2-oxobutanoate from pyruvate
Step 1 of 3: (R)-citramalate synthase (EC 2.3.3.21). Genes: A500_01595 (R9CLJ2)
  pyruvate + acetyl-CoA + H2O = (3R)-citramalate + CoA + H(+) [RHEA:19045]

Sub-pathway: L-isoleucine from 2-oxobutanoate
Step 1 of 4: acetolactate synthase (EC 2.2.1.6). Genes: A500_01600 (R9CFH5), A500_01570 (R9CLI7)
  2 pyruvate + H(+) = (2S)-2-acetolactate + CO2 [RHEA:25249]
Step 2 of 4: ketol-acid reductoisomerase (NADP(+)) (EC 1.1.1.86); ketol-acid reductoisomerase [NAD(P)(+)] (EC 1.1.1.383). Genes: ilvC (A500_01565, R9CG82)
  (2R)-2,3-dihydroxy-3-methylbutanoate + NADP(+) = (2S)-2-acetolactate + NADPH + H(+) [RHEA:22068]
  (2R,3R)-2,3-dihydroxy-3-methylpentanoate + NADP(+) = (S)-2-ethyl-2-hydroxy-3-oxobutanoate + NADPH + H(+) [RHEA:13493]
Step 3 of 4: dihydroxy-acid dehydratase (EC 4.2.1.9). Genes: ilvD (A500_01575, R9CFH0)
  (2R)-2,3-dihydroxy-3-methylbutanoate = 3-methyl-2-oxobutanoate + H2O [RHEA:24809]
  (2R,3R)-2,3-dihydroxy-3-methylpentanoate = (S)-3-methyl-2-oxopentanoate + H2O [RHEA:27694]
Step 4 of 4: branched-chain-amino-acid transaminase (EC 2.6.1.42). Genes: A500_15155 (R9C0Z7)
  L-valine + 2-oxoglutarate = 3-methyl-2-oxobutanoate + L-glutamate [RHEA:24813]
  L-leucine + 2-oxoglutarate = 4-methyl-2-oxopentanoate + L-glutamate [RHEA:18321]
  L-isoleucine + 2-oxoglutarate = (S)-3-methyl-2-oxopentanoate + L-glutamate [RHEA:24801]

Pathway: L-isoleucine biosynthesis (amino-acid biosynthesis) in Clostridium sartagoforme AAU1.
